2-deoxy-D-ribose 1-phosphate degradation in Mycolicibacterium flavescens

Class: Carbohydrate degradation. Proteins placed by automatic annotation (unreviewed entries).

Sub-pathway: D-glyceraldehyde 3-phosphate and acetaldehyde from 2-deoxy-alpha-D-ribose 1-phosphate
Step 2 of 2: deoxyribose-phosphate aldolase (EC 4.1.2.4). Genes: deoC (BHQ18_18120, A0A1E3RG47)
  2-deoxy-D-ribose 5-phosphate = D-glyceraldehyde 3-phosphate + acetaldehyde [RHEA:12821]
